D-alanine biosynthesis in Bifidobacterium eulemuris

Class: Amino-acid biosynthesis. Proteins placed by automatic annotation (unreviewed entries).

Sub-pathway: D-alanine from L-alanine
Step 1 of 1: alanine racemase (EC 5.1.1.1). Genes: alr (BE0216_04495, A0A7L9SNU2)
  L-alanine = D-alanine [RHEA:20249]
